EMBL GEMs Acetohalobium arabaticum DSM 5501: Methylglyoxal Metabolism
Organism: Acetohalobium arabaticum DSM 5501
5 reactions and 5 genes.
The model file names no subsystems; reactions are grouped by the subsystem or pathway that their identifiers have in BiGG, VMH, KEGG or MetaCyc, so a group may be only a fragment of its pathway.

1. Methylglyoxal synthase (MGSA), EC 4.2.3.3
   Dihydroxyacetone phosphate => Methylglyoxal + Phosphate  (cytosol)
   Genes: WP_013277339.1 or WP_013278457.1 (can also be spontaneous)

2. D-Lactaldehyde:NAD+ 1-oxidoreductase (LALDO2x), EC 1.1.1.79
   H+ + Methylglyoxal + NADH => D-Lactaldehyde + NAD+  (cytosol)
   Genes: WP_013278448.1

3. L-Lactaldehyde:NADP+ 1-oxidoreductase (LALDO3), EC 1.2.1.49
   H+ + Methylglyoxal + NADPH => L-Lactaldehyde + NADP+  (cytosol)

4. Lactoylglutathione lyase (LGTHL), EC 4.4.1.5
   Reduced glutathione + Methylglyoxal => (R)-S-Lactoylglutathione  (cytosol)
   Genes: WP_013278273.1

5. Hydroxyacylglutathione hydrolase (GLYOX), EC 3.1.2.6
   H2O + (R)-S-Lactoylglutathione => Reduced glutathione + H+ + D-Lactate  (cytosol)
   Genes: WP_013277706.1

Genes: WP_013277706.1, WP_013278448.1, WP_013278273.1, WP_013277339.1, WP_013278457.1